A KEGG organism pathway
Organism: Frischella perrara (Prokaryotes > Bacteria > other Gammaproteobacteria > Frischella)
The steps and any description are KEGG's general ones. This genome's genes are matched to them by orthology.

Reactions
- 4-Aminobutanoate <=> Succinate semialdehyde. 4-Aminobutanoate + 2-Oxoglutarate <=> Succinate semialdehyde + L-Glutamate (R01648, EC 2.6.1.19). Catalysed by 4-aminobutyrate aminotransferase / (S)-3-amino-2-methylpropionate transaminase / 5-aminovalerate transaminase: FPB0191_00527.
- L-Glutamate <=> Ammonia + 2-Oxoglutarate. L-Glutamate + NADP+ + H2O <=> 2-Oxoglutarate + Ammonia + NADPH + H+ (R00248, EC 1.4.1.13). Catalysed by glutamate synthase (NADPH) large chain: FPB0191_01955; glutamate synthase (NADPH) small chain: FPB0191_01954.
- L-Glutamine + 2-Oxoglutarate => L-Glutamate. 2 L-Glutamate + NADP+ <=> L-Glutamine + 2-Oxoglutarate + NADPH + H+ (R00114, EC 1.4.1.13). Catalysed by glutamate synthase (NADPH) large chain: FPB0191_01955; glutamate synthase (NADPH) small chain: FPB0191_01954.
- L-Glutamate => L-Glutamine. ATP + L-Glutamate + Ammonia <=> ADP + Orthophosphate + L-Glutamine (R00253, EC 6.3.1.2). Catalysed by glutamine synthetase: FPB0191_02274.
- L-Glutamine => Ammonia + L-Glutamate. L-Glutamine + H2O <=> L-Glutamate + Ammonia (R00256, EC 6.3.5.5). Catalysed by carbamoyl-phosphate synthase large subunit: FPB0191_00269; carbamoyl-phosphate synthase small subunit: FPB0191_00270.
- L-Glutamine => Carbamoyl phosphate. 2 ATP + L-Glutamine + HCO3- + H2O <=> 2 ADP + Orthophosphate + L-Glutamate + Carbamoyl phosphate (R00575, EC 6.3.5.5). Catalysed by carbamoyl-phosphate synthase large subunit: FPB0191_00269; carbamoyl-phosphate synthase small subunit: FPB0191_00270.
- L-Glutamine => D-Glucosamine 6-phosphate. L-Glutamine + D-Fructose 6-phosphate <=> L-Glutamate + D-Glucosamine 6-phosphate (R00768, EC 2.6.1.16). Catalysed by glutamine---fructose-6-phosphate transaminase (isomerizing): FPB0191_00051.
- L-Glutamine => 5-Phosphoribosylamine. 5-Phosphoribosylamine + Diphosphate + L-Glutamate <=> L-Glutamine + 5-Phospho-alpha-D-ribose 1-diphosphate + H2O (R01072, EC 2.4.2.14). Catalysed by amidophosphoribosyltransferase: FPB0191_02000.
- L-Alanine <=> Pyruvate. L-Alanine + 2-Oxoglutarate <=> Pyruvate + L-Glutamate (R00258, EC 2.6.1.2). Catalysed by alanine-synthesizing transaminase: FPB0191_01767.
- L-Aspartate <=> Oxaloacetate. L-Aspartate + 2-Oxoglutarate <=> Oxaloacetate + L-Glutamate (R00355, EC 2.6.1.1). Catalysed by aspartate aminotransferase: FPB0191_02243.
- L-Aspartate => L-Alanine. L-Aspartate <=> L-Alanine + CO2 (R00397, EC 4.1.1.12). Catalysed by aspartate 4-decarboxylase: FPB0191_01217.
- L-Aspartate => L-Asparagine. ATP + L-Aspartate + Ammonia <=> AMP + Diphosphate + L-Asparagine (R00483, EC 6.3.1.1). Catalysed by aspartate--ammonia ligase: FPB0191_01388.
- L-Aspartate <=> L-Asparagine. ATP + L-Aspartate + L-Glutamine + H2O <=> AMP + Diphosphate + L-Asparagine + L-Glutamate (R00578, EC 6.3.5.4). Catalysed by asparagine synthase (glutamine-hydrolysing): FPB0191_00055.
- L-Aspartate => N6-(1,2-Dicarboxyethyl)-AMP. GTP + IMP + L-Aspartate <=> GDP + Orthophosphate + N6-(1,2-Dicarboxyethyl)-AMP (R01135, EC 6.3.4.4). Catalysed by adenylosuccinate synthase: FPB0191_00291.
- N6-(1,2-Dicarboxyethyl)-AMP => Fumarate. N6-(1,2-Dicarboxyethyl)-AMP <=> Fumarate + AMP (R01083, EC 4.3.2.2). Catalysed by adenylosuccinate lyase: FPB0191_00746.
- L-Aspartate => N-(L-Arginino)succinate. ATP + L-Citrulline + L-Aspartate <=> AMP + Diphosphate + N-(L-Arginino)succinate (R01954, EC 6.3.4.5). Catalysed by argininosuccinate synthase: FPB0191_01729.
- N-(L-Arginino)succinate => Fumarate. N-(L-Arginino)succinate <=> Fumarate + L-Arginine (R01086, EC 4.3.2.1). Catalysed by argininosuccinate lyase / amino-acid N-acetyltransferase: FPB0191_01728.

This pathway is Alanine, aspartate and glutamate metabolism - Frischella perrara.
KEGG pathway fpp00250
Class: Metabolism > Amino acid metabolism
